L-ascorbate biosynthesis in Streptomyces natalensis ATCC 27448

Class: Cofactor biosynthesis. Proteins placed by automatic annotation (unreviewed entries).

Other members. Genes: SNA_31530 (A0A0D7CGT6)
